Organism: Vanilla planifolia
Source: MapMan bin assignment (PLAZA 5.0)

Heterodimer (3):
HPP92_020144, HPP92_028398, HPP92_028408

Assembly (11):
HPP92_000667, HPP92_010942, HPP92_014705, HPP92_015165, HPP92_019287, HPP92_020689, HPP92_020880, HPP92_020886, HPP92_024873, HPP92_025708, HPP92_025973

Regulation (6):
HPP92_009049, HPP92_022112, HPP92_011000, HPP92_022103, HPP92_023894, HPP92_010508

MapMan bin: Photosynthesis > calvin cycle > ribulose-1,5-bisphosphat carboxylase/oxygenase (RuBisCo) activity
Identifier: 1.2.1
Parent bin: Photosynthesis > calvin cycle
Child terms with annotated genes: Photosynthesis > calvin cycle > ribulose-1,5-bisphosphat carboxylase/oxygenase (RuBisCo) activity > RuBisCo heterodimer (3); Photosynthesis > calvin cycle > ribulose-1,5-bisphosphat carboxylase/oxygenase (RuBisCo) activity > RuBisCo assembly (11); Photosynthesis > calvin cycle > ribulose-1,5-bisphosphat carboxylase/oxygenase (RuBisCo) activity > RuBisCo regulation (6)
